A KEGG organism pathway
Organism: Psychromonas sp. CNPT3 (Prokaryotes > Bacteria > other Gammaproteobacteria > Psychromonas)
Genes are placed on KEGG's reference pathway by orthology. The organism may not use every step.

## Reaction sequence 1
Step 1: Acetyl-[acyl-carrier protein] + Malonyl-[acyl-carrier protein] => Acetoacetyl-[acp]. Acetyl-[acyl-carrier protein] + Malonyl-[acyl-carrier protein] <=> Acetoacetyl-[acp] + CO2 + Acyl-carrier protein (R04355, EC 2.3.1.179, 2.3.1.41). Catalysed by 3-oxoacyl-[acyl-carrier-protein] synthase I: PCNPT3_05880, PCNPT3_00070; 3-oxoacyl-[acyl-carrier-protein] synthase II: PCNPT3_04090, PCNPT3_00055.
Step 2: Acetoacetyl-[acp] <=> (3R)-3-Hydroxybutanoyl-[acyl-carrier protein]. (3R)-3-Hydroxybutanoyl-[acyl-carrier protein] + NADP+ <=> Acetoacetyl-[acp] + NADPH + H+ (R04533, EC 1.1.1.100). Catalysed by 3-oxoacyl-[acyl-carrier protein] reductase: PCNPT3_04080, fabG (PCNPT3_00060).
Step 3: (3R)-3-Hydroxybutanoyl-[acyl-carrier protein] <=> But-2-enoyl-[acyl-carrier protein]. (3R)-3-Hydroxybutanoyl-[acyl-carrier protein] <=> But-2-enoyl-[acyl-carrier protein] + H2O (R04428, EC 4.2.1.59). Catalysed by 3-hydroxyacyl-[acyl-carrier protein] dehydratase / trans-2-decenoyl-[acyl-carrier protein] isomerase: PCNPT3_05925; 3-hydroxyacyl-[acyl-carrier-protein] dehydratase: PCNPT3_10190.
Step 4: But-2-enoyl-[acyl-carrier protein] <=> Butyryl-[acp]. Butyryl-[acp] + NAD+ <=> But-2-enoyl-[acyl-carrier protein] + NADH + H+ (R04429, EC 1.3.1.9). Catalysed by enoyl-[acyl-carrier protein] reductase / trans-2-enoyl-CoA reductase (NAD+): PCNPT3_10710.
Step 5: Butyryl-[acp] + Malonyl-[acyl-carrier protein] => 3-Oxohexanoyl-[acp]. Butyryl-[acp] + Malonyl-[acyl-carrier protein] <=> 3-Oxohexanoyl-[acp] + CO2 + Acyl-carrier protein (R04952, EC 2.3.1.179, 2.3.1.41). Catalysed by 3-oxoacyl-[acyl-carrier-protein] synthase I: PCNPT3_05880, PCNPT3_00070; 3-oxoacyl-[acyl-carrier-protein] synthase II: PCNPT3_04090, PCNPT3_00055.
Step 6: 3-Oxohexanoyl-[acp] <=> (3R)-3-Hydroxyhexanoyl-[acyl-carrier protein]. (3R)-3-Hydroxyhexanoyl-[acyl-carrier protein] + NADP+ <=> 3-Oxohexanoyl-[acp] + NADPH + H+ (R04953, EC 1.1.1.100). Catalysed by 3-oxoacyl-[acyl-carrier protein] reductase: PCNPT3_04080, fabG.
Step 7: (3R)-3-Hydroxyhexanoyl-[acyl-carrier protein] <=> trans-Hex-2-enoyl-[acp]. (3R)-3-Hydroxyhexanoyl-[acyl-carrier protein] <=> trans-Hex-2-enoyl-[acp] + H2O (R04954, EC 4.2.1.59). Catalysed by 3-hydroxyacyl-[acyl-carrier protein] dehydratase / trans-2-decenoyl-[acyl-carrier protein] isomerase: PCNPT3_05925; 3-hydroxyacyl-[acyl-carrier-protein] dehydratase: PCNPT3_10190.
Step 8: trans-Hex-2-enoyl-[acp] <=> Hexanoyl-[acp]. Hexanoyl-[acp] + NAD+ <=> trans-Hex-2-enoyl-[acp] + NADH + H+ (R04955, EC 1.3.1.9). Catalysed by enoyl-[acyl-carrier protein] reductase / trans-2-enoyl-CoA reductase (NAD+): PCNPT3_10710.
Step 9: Hexanoyl-[acp] + Malonyl-[acyl-carrier protein] => 3-Oxooctanoyl-[acp]. Hexanoyl-[acp] + Malonyl-[acyl-carrier protein] <=> 3-Oxooctanoyl-[acp] + CO2 + Acyl-carrier protein (R04957, EC 2.3.1.179, 2.3.1.41). Catalysed by 3-oxoacyl-[acyl-carrier-protein] synthase I: PCNPT3_05880, PCNPT3_00070; 3-oxoacyl-[acyl-carrier-protein] synthase II: PCNPT3_04090, PCNPT3_00055.
Step 10: 3-Oxooctanoyl-[acp] <=> (3R)-3-Hydroxyoctanoyl-[acyl-carrier protein]. (3R)-3-Hydroxyoctanoyl-[acyl-carrier protein] + NADP+ <=> 3-Oxooctanoyl-[acp] + NADPH + H+ (R04536, EC 1.1.1.100). Catalysed by 3-oxoacyl-[acyl-carrier protein] reductase: PCNPT3_04080, fabG.
Step 11: (3R)-3-Hydroxyoctanoyl-[acyl-carrier protein] <=> trans-Oct-2-enoyl-[acp]. (3R)-3-Hydroxyoctanoyl-[acyl-carrier protein] <=> trans-Oct-2-enoyl-[acp] + H2O (R04537, EC 4.2.1.59). Catalysed by 3-hydroxyacyl-[acyl-carrier protein] dehydratase / trans-2-decenoyl-[acyl-carrier protein] isomerase: PCNPT3_05925; 3-hydroxyacyl-[acyl-carrier-protein] dehydratase: PCNPT3_10190.
Step 12: trans-Oct-2-enoyl-[acp] <=> Octanoyl-[acp]. Octanoyl-[acp] + NAD+ <=> trans-Oct-2-enoyl-[acp] + NADH + H+ (R04958, EC 1.3.1.9). Catalysed by enoyl-[acyl-carrier protein] reductase / trans-2-enoyl-CoA reductase (NAD+): PCNPT3_10710.
Step 13: Octanoyl-[acp] + Malonyl-[acyl-carrier protein] => 3-Oxodecanoyl-[acp]. Octanoyl-[acp] + Malonyl-[acyl-carrier protein] <=> 3-Oxodecanoyl-[acp] + CO2 + Acyl-carrier protein (R04960, EC 2.3.1.179, 2.3.1.41). Catalysed by 3-oxoacyl-[acyl-carrier-protein] synthase I: PCNPT3_05880, PCNPT3_00070; 3-oxoacyl-[acyl-carrier-protein] synthase II: PCNPT3_04090, PCNPT3_00055.
Step 14: 3-Oxodecanoyl-[acp] <=> (3R)-3-Hydroxydecanoyl-[acyl-carrier protein]. (3R)-3-Hydroxydecanoyl-[acyl-carrier protein] + NADP+ <=> 3-Oxodecanoyl-[acp] + NADPH (R04534, EC 1.1.1.100). Catalysed by 3-oxoacyl-[acyl-carrier protein] reductase: PCNPT3_04080, fabG.
Step 15: (3R)-3-Hydroxydecanoyl-[acyl-carrier protein] <=> trans-Dec-2-enoyl-[acp]. (3R)-3-Hydroxydecanoyl-[acyl-carrier protein] <=> trans-Dec-2-enoyl-[acp] + H2O (R04535, EC 4.2.1.59). Catalysed by 3-hydroxyacyl-[acyl-carrier protein] dehydratase / trans-2-decenoyl-[acyl-carrier protein] isomerase: PCNPT3_05925; 3-hydroxyacyl-[acyl-carrier-protein] dehydratase: PCNPT3_10190.
Step 16: trans-Dec-2-enoyl-[acp] <=> Decanoyl-[acp]. Decanoyl-[acp] + NAD+ <=> trans-Dec-2-enoyl-[acp] + NADH + H+ (R04961, EC 1.3.1.9). Catalysed by enoyl-[acyl-carrier protein] reductase / trans-2-enoyl-CoA reductase (NAD+): PCNPT3_10710.
Step 17: Decanoyl-[acp] + Malonyl-[acyl-carrier protein] => 3-Oxododecanoyl-[acp]. Decanoyl-[acp] + Malonyl-[acyl-carrier protein] <=> 3-Oxododecanoyl-[acp] + CO2 + Acyl-carrier protein (R04963, EC 2.3.1.179, 2.3.1.41). Catalysed by 3-oxoacyl-[acyl-carrier-protein] synthase I: PCNPT3_05880, PCNPT3_00070; 3-oxoacyl-[acyl-carrier-protein] synthase II: PCNPT3_04090, PCNPT3_00055.
Step 18: 3-Oxododecanoyl-[acp] <=> (3R)-3-Hydroxydodecanoyl-[acyl-carrier protein]. (3R)-3-Hydroxydodecanoyl-[acyl-carrier protein] + NADP+ <=> 3-Oxododecanoyl-[acp] + NADPH + H+ (R04964, EC 1.1.1.100). Catalysed by 3-oxoacyl-[acyl-carrier protein] reductase: PCNPT3_04080, fabG.
Step 19: (3R)-3-Hydroxydodecanoyl-[acyl-carrier protein] <=> trans-Dodec-2-enoyl-[acp]. (3R)-3-Hydroxydodecanoyl-[acyl-carrier protein] <=> trans-Dodec-2-enoyl-[acp] + H2O (R04965, EC 4.2.1.59). Catalysed by 3-hydroxyacyl-[acyl-carrier protein] dehydratase / trans-2-decenoyl-[acyl-carrier protein] isomerase: PCNPT3_05925; 3-hydroxyacyl-[acyl-carrier-protein] dehydratase: PCNPT3_10190.
Step 20: trans-Dodec-2-enoyl-[acp] <=> Dodecanoyl-[acyl-carrier protein]. Dodecanoyl-[acyl-carrier protein] + NAD+ <=> trans-Dodec-2-enoyl-[acp] + NADH + H+ (R04724, EC 1.3.1.9). Catalysed by enoyl-[acyl-carrier protein] reductase / trans-2-enoyl-CoA reductase (NAD+): PCNPT3_10710.
Step 21: Dodecanoyl-[acyl-carrier protein] + Malonyl-[acyl-carrier protein] => 3-Oxotetradecanoyl-[acp]. Dodecanoyl-[acyl-carrier protein] + Malonyl-[acyl-carrier protein] <=> 3-Oxotetradecanoyl-[acp] + CO2 + Acyl-carrier protein (R04726, EC 2.3.1.179, 2.3.1.41). Catalysed by 3-oxoacyl-[acyl-carrier-protein] synthase I: PCNPT3_05880, PCNPT3_00070; 3-oxoacyl-[acyl-carrier-protein] synthase II: PCNPT3_04090, PCNPT3_00055.
Step 22: 3-Oxotetradecanoyl-[acp] <=> (3R)-3-Hydroxytetradecanoyl-[acyl-carrier protein]. (3R)-3-Hydroxytetradecanoyl-[acyl-carrier protein] + NADP+ <=> 3-Oxotetradecanoyl-[acp] + NADPH + H+ (R04566, EC 1.1.1.100). Catalysed by 3-oxoacyl-[acyl-carrier protein] reductase: PCNPT3_04080, fabG.
Step 23: (3R)-3-Hydroxytetradecanoyl-[acyl-carrier protein] <=> trans-Tetradec-2-enoyl-[acp]. (3R)-3-Hydroxytetradecanoyl-[acyl-carrier protein] <=> trans-Tetradec-2-enoyl-[acp] + H2O (R04568, EC 4.2.1.59). Catalysed by 3-hydroxyacyl-[acyl-carrier protein] dehydratase / trans-2-decenoyl-[acyl-carrier protein] isomerase: PCNPT3_05925; 3-hydroxyacyl-[acyl-carrier-protein] dehydratase: PCNPT3_10190.
Step 24: trans-Tetradec-2-enoyl-[acp] <=> Tetradecanoyl-[acp]. Tetradecanoyl-[acp] + NAD+ <=> trans-Tetradec-2-enoyl-[acp] + NADH + H+ (R04966, EC 1.3.1.9). Catalysed by enoyl-[acyl-carrier protein] reductase / trans-2-enoyl-CoA reductase (NAD+): PCNPT3_10710.
Step 25: Tetradecanoyl-[acp] + Malonyl-[acyl-carrier protein] => 3-Oxohexadecanoyl-[acp]. Tetradecanoyl-[acp] + Malonyl-[acyl-carrier protein] <=> 3-Oxohexadecanoyl-[acp] + CO2 + Acyl-carrier protein (R04968, EC 2.3.1.179, 2.3.1.41). Catalysed by 3-oxoacyl-[acyl-carrier-protein] synthase I: PCNPT3_05880, PCNPT3_00070; 3-oxoacyl-[acyl-carrier-protein] synthase II: PCNPT3_04090, PCNPT3_00055.
Step 26: 3-Oxohexadecanoyl-[acp] <=> (3R)-3-Hydroxypalmitoyl-[acyl-carrier protein]. (3R)-3-Hydroxypalmitoyl-[acyl-carrier protein] + NADP+ <=> 3-Oxohexadecanoyl-[acp] + NADPH + H+ (R04543, EC 1.1.1.100). Catalysed by 3-oxoacyl-[acyl-carrier protein] reductase: PCNPT3_04080, fabG.
Step 27: (3R)-3-Hydroxypalmitoyl-[acyl-carrier protein] <=> trans-Hexadec-2-enoyl-[acp]. (3R)-3-Hydroxypalmitoyl-[acyl-carrier protein] <=> trans-Hexadec-2-enoyl-[acp] + H2O (R04544, EC 4.2.1.59). Catalysed by 3-hydroxyacyl-[acyl-carrier protein] dehydratase / trans-2-decenoyl-[acyl-carrier protein] isomerase: PCNPT3_05925; 3-hydroxyacyl-[acyl-carrier-protein] dehydratase: PCNPT3_10190.
Step 28: trans-Hexadec-2-enoyl-[acp] <=> Hexadecanoyl-[acp]. Hexadecanoyl-[acp] + NAD+ <=> trans-Hexadec-2-enoyl-[acp] + NADH + H+ (R04969, EC 1.3.1.9). Catalysed by enoyl-[acyl-carrier protein] reductase / trans-2-enoyl-CoA reductase (NAD+): PCNPT3_10710.

## Reaction sequence 2 (genes listed for only part of it)
Step 1: Acetyl-CoA <=> Malonyl-CoA. Reaction R00742. No gene is listed for this step.
Step 2: Malonyl-CoA => Malonyl-[acyl-carrier protein]. Malonyl-CoA + Acyl-carrier protein <=> CoA + Malonyl-[acyl-carrier protein] (R01626, EC 2.3.1.39). Catalysed by [acyl-carrier-protein] S-malonyltransferase: PCNPT3_04075.
Step 3: From the substrate of step 1: Acetyl-CoA => Acetyl-[acyl-carrier protein]. Reaction R01624. No gene is listed for this step.
Step 4: Acetyl-[acyl-carrier protein] + Malonyl-[acyl-carrier protein] => Acetoacetyl-[acp]. Reaction R04355 (PCNPT3_05880, PCNPT3_00070, PCNPT3_04090, PCNPT3_00055), as in step 1 of reaction sequence 1.
* Alternative to steps 3-4: Acetyl-CoA + Malonyl-[acyl-carrier protein] => Acetoacetyl-[acp]. Acetyl-CoA + Malonyl-[acyl-carrier protein] <=> Acetoacetyl-[acp] + CoA + CO2 (R10707, EC 2.3.1.180). Catalysed by 3-oxoacyl-[acyl-carrier-protein] synthase III: PCNPT3_04070.

## Further reactions
* Hexadecanoic acid => Palmitoyl-CoA. ATP + Hexadecanoic acid + CoA <=> AMP + Palmitoyl-CoA + Diphosphate (R01280, EC 6.2.1.3). Catalysed by long-chain-fatty-acid---CoA ligase: PCNPT3_06815, PCNPT3_06860.
* Acyl-[acyl-carrier protein] + Malonyl-[acyl-carrier protein] => 3-Oxoacyl-[acyl-carrier protein]. Acyl-[acyl-carrier protein] + Malonyl-[acyl-carrier protein] <=> 3-Oxoacyl-[acyl-carrier protein] + CO2 + Acyl-carrier protein (R02768, EC 2.3.1.179, 2.3.1.41). Catalysed by 3-oxoacyl-[acyl-carrier-protein] synthase I: PCNPT3_05880, PCNPT3_00070; 3-oxoacyl-[acyl-carrier-protein] synthase II: PCNPT3_04090, PCNPT3_00055.
* 3-Oxoacyl-[acyl-carrier protein] <=> (3R)-3-Hydroxyacyl-[acyl-carrier protein]. (3R)-3-Hydroxyacyl-[acyl-carrier protein] + NADP+ <=> 3-Oxoacyl-[acyl-carrier protein] + NADPH + H+ (R02767, EC 1.1.1.100). Catalysed by 3-oxoacyl-[acyl-carrier protein] reductase: PCNPT3_04080, fabG.
* (3R)-3-Hydroxyacyl-[acyl-carrier protein] <=> trans-2,3-Dehydroacyl-[acyl-carrier protein]. (3R)-3-Hydroxyacyl-[acyl-carrier protein] <=> trans-2,3-Dehydroacyl-[acyl-carrier protein] + H2O (R10208, EC 4.2.1.59). Catalysed by 3-hydroxyacyl-[acyl-carrier protein] dehydratase / trans-2-decenoyl-[acyl-carrier protein] isomerase: PCNPT3_05925; 3-hydroxyacyl-[acyl-carrier-protein] dehydratase: PCNPT3_10190.
* trans-2,3-Dehydroacyl-[acyl-carrier protein] <=> Acyl-[acyl-carrier protein]. Acyl-[acyl-carrier protein] + NAD+ <=> trans-2,3-Dehydroacyl-[acyl-carrier protein] + NADH + H+ (R01403, EC 1.3.1.9). Catalysed by enoyl-[acyl-carrier protein] reductase / trans-2-enoyl-CoA reductase (NAD+): PCNPT3_10710.
* Hexadecanoyl-[acp] + Malonyl-[acyl-carrier protein] => 3-Oxostearoyl-[acp]. Hexadecanoyl-[acp] + Malonyl-[acyl-carrier protein] <=> 3-Oxostearoyl-[acp] + Acyl-carrier protein + CO2 (R07762, EC 2.3.1.179, 2.3.1.41). Catalysed by 3-oxoacyl-[acyl-carrier-protein] synthase I: PCNPT3_05880, PCNPT3_00070; 3-oxoacyl-[acyl-carrier-protein] synthase II: PCNPT3_04090, PCNPT3_00055.
* 3-Oxostearoyl-[acp] <=> (3R)-3-Hydroxyoctadecanoyl-[acyl-carrier protein]. 3-Oxostearoyl-[acp] + NADPH + H+ <=> (3R)-3-Hydroxyoctadecanoyl-[acyl-carrier protein] + NADP+ (R07763, EC 1.1.1.100). Catalysed by 3-oxoacyl-[acyl-carrier protein] reductase: PCNPT3_04080, fabG.
* (3R)-3-Hydroxyoctadecanoyl-[acyl-carrier protein] <=> (2E)-Octadecenoyl-[acp]. (3R)-3-Hydroxyoctadecanoyl-[acyl-carrier protein] <=> (2E)-Octadecenoyl-[acp] + H2O (R07764, EC 2.3.1.-, 4.2.1.-). Catalysed by 3-hydroxyacyl-[acyl-carrier-protein] dehydratase: PCNPT3_10190.
* trans-Dec-2-enoyl-[acp] <=> cis-Dec-3-enoyl-[acp] (R07639, EC 5.3.3.14). Catalysed by 3-hydroxyacyl-[acyl-carrier protein] dehydratase / trans-2-decenoyl-[acyl-carrier protein] isomerase: PCNPT3_05925.
* Long-chain fatty acid => Long-chain acyl-CoA. ATP + Long-chain fatty acid + CoA <=> AMP + Diphosphate + Long-chain acyl-CoA (R00390, EC 6.2.1.3). Catalysed by long-chain-fatty-acid---CoA ligase: PCNPT3_06815, PCNPT3_06860.

## Other genes on the map
* PCNPT3_12600: hypothetical protein [K02078]
* PCNPT3_00120: acyl carrier protein [K02078]
* PCNPT3_00125: acyl carrier protein [K02078]
* PCNPT3_04085: acyl carrier protein [K02078]

The pathway described above: Fatty acid biosynthesis - Psychromonas sp. CNPT3
KEGG pathway psy00061
Class: Metabolism > Lipid metabolism

## Modules complete in this genome
* beta-Oxidation, acyl-CoA synthesis (M00086)
* Fatty acid biosynthesis, elongation (M00083)
